"benzoate biosynthesis I (CoA-dependent, β-oxidative)"

Organism: Manihot esculenta
Source: CassavaCyc table of unknown date (computationally predicted pathway/genome database)

Reactions in order:
[trans-cinnamoyl-CoA biosynthesis]
1. L-phenylalanine => trans-cinnamate + ammonium (EC 4.3.1.25, 4.3.1.24; PHENYLALANINE-AMMONIA-LYASE-RXN)
   enzyme: phenylalanine ammonia-lyase, encoded by Manes.04G018000, Manes.07G098700, Manes.08G008400, Manes.09G063700, Manes.10G047500, Manes.16G098200
2. trans-cinnamate + coenzyme A + ATP => (E)-cinnamoyl-CoA + AMP + diphosphate (EC 6.2.1; RXN-2001)
   enzyme: cinnamate:CoA ligase, encoded by Manes.01G124400, Manes.01G153500, Manes.02G082000, Manes.02G083700, Manes.02G112300, Manes.05G134100, Manes.18G109600, Manes.18G109700
3. (S)-3-hydroxy-3-phenylpropanoyl-CoA <=> (E)-cinnamoyl-CoA + H2O (EC 4.2.1.17; RXN-2002)
   no enzyme is linked to this step in the database
4. (S)-3-hydroxy-3-phenylpropanoyl-CoA + NAD+ => 3-oxo-3-phenylpropanoyl-CoA + NADH + H+ (EC 1.1.1.35; RXN-2003)
   no enzyme is linked to this step in the database
5. benzoyl-CoA + acetyl-CoA <=> 3-oxo-3-phenylpropanoyl-CoA + coenzyme A (EC 2.3.1.16; RXN-2006)
   enzyme: 3-keto-acyl-CoA-thiolase, encoded by Manes.12G042300
6. benzyl alcohol + benzoyl-CoA => benzyl benzoate + coenzyme A (EC 2.3.1.196; RXN-6724)
   enzyme: benzoyl-CoA:benzyl alcohol benzoyltransferase, encoded by Manes.08G158600, Manes.08G158700, Manes.08G158800, Manes.09G131100, Manes.09G131200, Manes.17G034500
   follows step 9
7. benzyl benzoate + H2O => H+ + benzoate + benzyl alcohol (RXN-11272)
   enzyme: enzyme, encoded by Manes.18G111300, Manes.18G111200, Manes.18G111100, Manes.18G111000, Manes.18G110900, Manes.18G110800, Manes.18G109500, Manes.18G033000, Manes.18G032900, Manes.17G118200, Manes.17G107500, Manes.15G026300, Manes.15G026200, Manes.14G154500, Manes.14G146700, Manes.14G099500, Manes.14G080200, Manes.14G071500, Manes.14G031400, Manes.13G154700, Manes.13G013700, Manes.13G012900, Manes.12G159500, Manes.12G147100, Manes.12G018100, Manes.11G104700, Manes.11G014100, Manes.11G013800, Manes.11G008300, Manes.10G066600, Manes.10G066400, Manes.10G003600, Manes.09G161600, Manes.09G057000, Manes.08G124700, Manes.08G037900, Manes.08G023700, Manes.07G141700, Manes.07G081700, Manes.07G081600, Manes.06G141100, Manes.06G141000, Manes.06G099600, Manes.05G190400, Manes.05G171700, Manes.05G171600, Manes.05G089300, Manes.05G070500, Manes.05G042900, Manes.05G042800, Manes.04G149900, Manes.04G149600, Manes.04G004600, Manes.03G015500, Manes.03G001800, Manes.02G008200, Manes.01G264300, Manes.01G264200, Manes.01G212300, Manes.01G185000, Manes.01G109000, Manes.01G094500
8. benzoyl-CoA + H2O => H+ + benzoate + coenzyme A (RXN-2005)
   no enzyme is linked to this step in the database
   follows step 9, 5
9. benzoate + coenzyme A + ATP => benzoyl-CoA + diphosphate + AMP (EC 6.2.1.25; BENZOATE--COA-LIGASE-RXN)
   no enzyme is linked to this step in the database
   follows step 7

Genes (83): Manes.04G018000, Manes.07G098700, Manes.08G008400, Manes.09G063700, Manes.10G047500, Manes.16G098200, Manes.01G124400, Manes.01G153500, Manes.02G082000, Manes.02G083700, Manes.02G112300, Manes.05G134100, Manes.18G109600, Manes.18G109700, Manes.12G042300, Manes.08G158600, Manes.08G158700, Manes.08G158800, Manes.09G131100, Manes.09G131200, Manes.17G034500, Manes.18G111300, Manes.18G111200, Manes.18G111100, Manes.18G111000, Manes.18G110900, Manes.18G110800, Manes.18G109500, Manes.18G033000, Manes.18G032900, Manes.17G118200, Manes.17G107500, Manes.15G026300, Manes.15G026200, Manes.14G154500, Manes.14G146700, Manes.14G099500, Manes.14G080200, Manes.14G071500, Manes.14G031400, Manes.13G154700, Manes.13G013700, Manes.13G012900, Manes.12G159500, Manes.12G147100, Manes.12G018100, Manes.11G104700, Manes.11G014100, Manes.11G013800, Manes.11G008300, Manes.10G066600, Manes.10G066400, Manes.10G003600, Manes.09G161600, Manes.09G057000, Manes.08G124700, Manes.08G037900, Manes.08G023700, Manes.07G141700, Manes.07G081700, Manes.07G081600, Manes.06G141100, Manes.06G141000, Manes.06G099600, Manes.05G190400, Manes.05G171700, Manes.05G171600, Manes.05G089300, Manes.05G070500, Manes.05G042900, Manes.05G042800, Manes.04G149900, Manes.04G149600, Manes.04G004600, Manes.03G015500, Manes.03G001800, Manes.02G008200, Manes.01G264300, Manes.01G264200, Manes.01G212300, Manes.01G185000, Manes.01G109000, Manes.01G094500

Identifier: PWY-6443
Synonyms: benzoic acid biosynthesis
Pathway class: Benzoate Biosynthesis
Sub-pathways: trans-cinnamoyl-CoA biosynthesis
Linked pathways: L-phenylalanine -> L-phenylalanine biosynthesis II

Summary (from the reference record of this pathway):
General Background Benzoic acid, derived from phenylalanine, is a precuror to several important benzenoid compounds, including floral scent constituents, such as phenylethylbenzoate, benzylbenzoate methylbenzoate [PMID 15286288, 12884048, 12226525, 12361714]; the defense signaling compounds salicylic acid (SA) and its derivatives [PMID 19400653, 19820324], and a number of pharmacologically active compounds, such as taxol [PMID 11095755] (rev in [PMID 16600669]). An important step in the creation of benzoic acid is the cleavage of two carbon atoms from the 3-carbon side-chain present on trans-cinnamic acid. At least three different chain-shortening routes have been proposed in plants [PMID 15286288] and there is evidence that a subset of the different pathways may operate in individual species, and may differentially contribute to benzoic acid biosynthesis within each species. For example, Petunia x hybrida has at least two pathways present (this pathway and benzoate biosynthesis II (CoA-independent, non-β-oxidative)), whereas cucumber (Cucumis sativus) and Nicotiana attenuata seem to lack the benzoate biosynthesis II (CoA-independent, non-β-oxidative) variant [PMID 11219576] and Hypericum androsaemum relies on a third pathway (benzoate biosynthesis III (CoA-dependent, non-β-oxidative)) that incorporates elements of the other two variants. A greater understanding of the metabolic pathways involved in benzoic acid biosynthesis may contribute to genetic engineering efforts aimed at altering floral scents, modifying SA-based defense responses, and increasing the production of pharmaceutically important compounds [PMID 17234289, 17511599]. Although benzoate biosynthesis has been primarily studied in plants, there is evidence that Streptomyces maritimus bacteria make benzoyl-CoA using the early steps in the benzoate biosynthesis I (CoA-dependent, β-oxidative) pathway [PMID 12502351]. About This Pathway Following the initial activation of trans-cinnamic acid with CoA, the next three steps of this pathway are expected to share similarities with the β-oxidation process involved in fatty acid metabolism. These reactions, from (E)-cinnamoyl-CoA to benzoyl-CoA will likely require the sequential activities of an enoyl-CoA hydratase, a dehydrogenase, and a thiolase [PMID 15286288]. Benzoyl-CoA can then be used to produce benzoate through at least two different routes. In petunia, the BPBT enzyme that catalyzes the formation of the volatile intermediate benzylbenzoate has been characterized [PMID 17194766, 15286288]. Benzylbenzoate can be used to produce benzoate through the activity of an esterase. Alternatively, a thioesterase may perform the conversion from benzoyl-CoA to benzoate in one step. Although many of the enzymes that are predicted to participate in this pathway have not yet been cloned or characterized in plants, radiotracer studies provide strong evidence for some of the early [PMID 11219576] and later steps in the pathway [PMID 11219576, 19659733]. The identification of two enzymes from petunia that work late in the pathway provide additional support [PMID 15286288, 19659733]. Given the importance of the many compounds that can be derived from benzoic acid, it is not surprising that the biosynthesis of benzoate is regulated [PMID 11219576], for example, by changes in the level of transcript expression for the BPBT and KAT1 enzymes [PMID 15286288, 19659733].
